EMBL GEMs Halomonas smyrnensis AAD6: Inorganic Ion Transport and Metabolism
Organism: Halomonas smyrnensis AAD6
38 reactions and 32 genes.
The model file names no subsystems; reactions are grouped by the subsystem or pathway that their identifiers have in BiGG, VMH, KEGG or MetaCyc, so a group may be only a fragment of its pathway.

- Arsenate + 2 Reduced glutathione → Arsenite + Oxidized glutathione + H2O in the cytosol. Arsenate reductase (EC 1.20.4.1), encoded by WP_016854939.1.
- Calcium [cytosol] + Sodium [periplasm] ⇌ Sodium [cytosol] + Calcium [periplasm]. Calcium / sodium antiporter (1:1), encoded by WP_016854732.1 or WP_016856168.1.
- H+ [cytosol] + 2 Chloride [periplasm] → 2 Chloride [cytosol] + H+ [periplasm]. Chloride transport out via proton antiport (2:1) (periplasm), encoded by WP_016854202.1.
- ATP [cytosol] + Co2+ [cytosol] + H2O [cytosol] → ADP [cytosol] + H+ [cytosol] + Phosphate [cytosol] + Co2+ [periplasm]. Cobalt (Co+2) ABC transporter (periplasm), encoded by WP_016856079.1.
- Co2+ [cytosol] + H+ [periplasm] → H+ [cytosol] + Co2+ [periplasm]. Cobalt (Co+2) transport out via proton antiport (periplasm), encoded by WP_016855514.1.
- ATP [cytosol] + Cu2+ [cytosol] + H2O [cytosol] → ADP [cytosol] + H+ [cytosol] + Phosphate [cytosol] + Cu2+ [periplasm]. Copper (Cu+2) ABC transporter (periplasm) (EC 3.6.3.4), encoded by WP_016856079.1.
- Reduced FMN + Methanesulfonate + O2 → Formaldehyde + FMN + H+ + H2O + Sulfite in the cytosol. FMNH2-dependent monooxygenase (methanesulfonate) (EC 1.14.14.5), no gene assigned.
- ATP [cytosol] + H2O [cytosol] + Fe2+ [periplasm] → ADP [cytosol] + Fe2+ [cytosol] + H+ [cytosol] + Phosphate [cytosol]. Iron (II) transport via ABC system (periplasm), encoded by WP_016853535.1 or WP_016854317.1 or WP_016855437.1.
- Fe2+ [periplasm] + H+ [periplasm] → Fe2+ [cytosol] + H+ [cytosol]. Iron (II) transport in via proton symport (periplasm), encoded by WP_016853637.1.
- ATP [cytosol] + H2O [cytosol] + Fe3+ [periplasm] → ADP [cytosol] + Fe3+ [cytosol] + H+ [cytosol] + Phosphate [cytosol]. Iron (III) transport via ABC system (periplasm to cytoplasm) (EC 3.6.3.30), encoded by WP_016856210.1 and WP_016856523.1 and WP_040478756.1.
- ATP [cytosol] + H2O [cytosol] + Fe-enterobactin [periplasm] → ADP [cytosol] + Fe-enterobactin [cytosol] + H+ [cytosol] + Phosphate [cytosol]. Fe-enterobactin transport via ABC system (periplasm) (EC 3.6.3.34), no gene assigned.
- 2 Fe-enterobactin + Reduced riboflavin → 2 Enterochelin + 2 Fe2+ + 2 H+ + Riboflavin in the cytosol. Fe-enterobactin reduction (Fe(III)-unloading), no gene assigned.
- Enterochelin [periplasm] + H+ [periplasm] → H+ [cytosol] + Enterochelin [extracellular space]. Enterochelin transport (secretion periplasm), encoded by WP_016856056.1.
- Reduced riboflavin + 2 Ferrioxamine-E-fe → 2 Fe2+ + 2 H+ + Riboflavin + 2 Ferrioxamine-E in the cytosol. Ferrioxamine Fe III reduction and offloading, no gene assigned.
- ATP [cytosol] + H2O [cytosol] + Hg2+ [cytosol] → ADP [cytosol] + H+ [cytosol] + Phosphate [cytosol] + Hg2+ [periplasm]. Mercury (Hg+2) ABC transporter (periplasm), encoded by WP_016856079.1.
- ATP [cytosol] + H2O [cytosol] + Magnesium [periplasm] → ADP [cytosol] + H+ [cytosol] + Magnesium [cytosol] + Phosphate [cytosol]. Magnesium (Mg+2) ABC transporter (ubtake, periplasm) (EC 3.6.3.2), encoded by WP_016854221.1 or WP_016854938.1.
- Mn2+ [cytosol] + H+ [periplasm] → H+ [cytosol] + Mn2+ [periplasm]. Manganese (Mn+2) transport out via proton antiport (periplasm), encoded by WP_016855514.1.
- ATP [cytosol] + H2O [cytosol] + Molybdate [periplasm] → ADP [cytosol] + H+ [cytosol] + Molybdate [cytosol] + Phosphate [cytosol]. Molybdate transport via ABC system (periplasm) (EC 3.6.3.29), encoded by WP_016855229.1 and WP_016855230.1 and WP_016855231.1.
- Sodium [cytosol] + H+ [periplasm] → H+ [cytosol] + Sodium [periplasm]. Sodium transport out via proton antiport (cytoplasm to periplasm), encoded by WP_016853809.1 or WP_026068588.1.
- Ammonium [periplasm] ⇌ Ammonium [cytosol]. Ammonia reversible transport (periplasm), spontaneous (no gene).
- Nitric oxide [periplasm] ⇌ Nitric oxide [cytosol]. NO transport (diffusion), spontaneous (no gene).
- O2 [periplasm] ⇌ O2 [cytosol]. O2 transport via diffusion (periplasm), spontaneous (no gene).
- ATP [cytosol] + H2O [cytosol] + Phosphate [periplasm] → ADP [cytosol] + H+ [cytosol] + 2 Phosphate [cytosol]. Phosphate transport via ABC system (uptake, periplasm) (EC 3.6.3.27), encoded by WP_016855938.1 and WP_016855939.1 and WP_016855940.1 and WP_051008835.1.
- ATP [cytosol] + H2O [cytosol] + Salmochelin-S4-Fe-III [periplasm] → ADP [cytosol] + H+ [cytosol] + Phosphate [cytosol] + Salmochelin-S4-Fe-III [cytosol]. Salmochelin S4 Fe III transport via ABC system periplasm, no gene assigned.
- Reduced riboflavin + 2 Salmochelin-S4-Fe-III → 2 Fe2+ + 2 H+ + Riboflavin + 2 Salmochelin-S4 in the cytosol. Salmochelin S4 Fe III reduction Fe III unloading, no gene assigned.
- H+ [periplasm] + Salmochelin-S4 [periplasm] → H+ [cytosol] + Salmochelin-S4 [extracellular space]. Salmochelin S4 transport secretion periplasm, no gene assigned.
- ATP [cytosol] + H2O [cytosol] + Sulfate [periplasm] → ADP [cytosol] + H+ [cytosol] + Phosphate [cytosol] + Sulfate [cytosol]. Sulfate transport via ABC system (periplasm) (EC 3.6.3.25), encoded by WP_016855229.1 and WP_016855230.1 and WP_016855231.1.
- ATP [cytosol] + Cadmium [cytosol] + H2O [cytosol] → ADP [cytosol] + H+ [cytosol] + Phosphate [cytosol] + Cadmium [periplasm]. Cadmium (Cd+2) ABC transporter (periplasm) (EC 3.6.3.46), encoded by WP_016856079.1.
- Cadmium [periplasm] → Cadmium [cytosol]. Cadmium (+2) transport in via permease (no H+), no gene assigned.
- Cadmium [cytosol] + H+ [periplasm] → H+ [cytosol] + Cadmium [periplasm]. Cadmium (Cd+2) transport out via proton antiport (periplasm), encoded by WP_016855514.1.
- H+ [periplasm] + Potassium [periplasm] → H+ [cytosol] + Potassium [cytosol]. Potassium transport in via proton symport (periplasm), encoded by WP_016855184.1 or (WP_016855184.1 and WP_016855185.1).
- Potassium [cytosol] + H+ [periplasm] → H+ [cytosol] + Potassium [periplasm]. Potassium transport out via proton antiport (periplasm), encoded by WP_016855227.1 or WP_026068588.1 or WP_040477828.1.
- ATP [cytosol] + H2O [cytosol] + Nickel [cytosol] → ADP [cytosol] + H+ [cytosol] + Phosphate [cytosol] + Nickel [periplasm]. Nickle (Ni+2) ABC transporter (periplasm) (EC 3.6.3.24), encoded by WP_016856079.1.
- Nickel [periplasm] → Nickel [cytosol]. Nickel (+2) transport in via permease (no H+), no gene assigned.
- Nickel [cytosol] + H+ [periplasm] → H+ [cytosol] + Nickel [periplasm]. Nickle (Ni+2) transport out via proton antiport (periplasm), encoded by WP_016855514.1.
- ATP [cytosol] + H2O [cytosol] + Zinc [cytosol] → ADP [cytosol] + H+ [cytosol] + Phosphate [cytosol] + Zinc [periplasm]. Zinc (Zn+2) ABC transporter, efflux (periplasm) (EC 3.6.3.5), encoded by WP_016856079.1.
- ATP [cytosol] + H2O [cytosol] + Zinc [periplasm] → ADP [cytosol] + H+ [cytosol] + Phosphate [cytosol] + Zinc [cytosol]. Zinc (Zn+2) transport via ABC system (periplasm) (EC 3.6.3.5), encoded by WP_016855379.1 and WP_026068473.1 and WP_026068475.1.
- Zinc [cytosol] + H+ [periplasm] → H+ [cytosol] + Zinc [periplasm]. Zinc (Zn+2) transport out via proton antiport (periplasm), encoded by WP_016855514.1.

Genes: WP_016854939.1, WP_016854732.1, WP_016856168.1, WP_016856079.1, WP_016855514.1, WP_016854202.1, WP_016853535.1, WP_016854317.1, WP_016855437.1, WP_016853637.1, WP_016856210.1, WP_016856523.1, WP_040478756.1, WP_016856056.1, WP_016855184.1, WP_016855185.1, WP_016855227.1, WP_026068588.1, WP_040477828.1, WP_016854221.1, WP_016854938.1, WP_016855229.1, WP_016855230.1, WP_016855231.1, WP_016853809.1, WP_016855938.1, WP_016855939.1, WP_016855940.1, WP_051008835.1, WP_016855379.1, WP_026068473.1, WP_026068475.1